Protoporphyrin-IX biosynthesis in Pseudogulbenkiania ferrooxidans 2002

Class: Porphyrin-containing compound metabolism. Proteins placed by automatic annotation (unreviewed entries).

Sub-pathway: 5-aminolevulinate from L-glutamyl-tRNA(Glu)
Step 1 of 2: glutamyl-tRNA reductase (EC 1.2.1.70). Genes: hemA (FuraDRAFT_3810, B9Z8X3)
  (S)-4-amino-5-oxopentanoate + tRNA(Glu) + NADP(+) = L-glutamyl-tRNA(Glu) + NADPH + H(+) [RHEA:12344]
Step 2 of 2: glutamate-1-semialdehyde 2,1-aminomutase (EC 5.4.3.8). Genes: hemL (FuraDRAFT_3370, B9Z7N4)
  (S)-4-amino-5-oxopentanoate = 5-aminolevulinate [RHEA:14265]

Sub-pathway: coproporphyrinogen-III from 5-aminolevulinate
Step 1 of 4: porphobilinogen synthase (EC 4.2.1.24). Genes: FuraDRAFT_1215 (B9Z1I0)
  2 5-aminolevulinate = porphobilinogen + 2 H2O + H(+) [RHEA:24064]
Step 2 of 4: hydroxymethylbilane synthase (EC 2.5.1.61). Genes: hemC (FuraDRAFT_2606, B9Z5H1)
  4 porphobilinogen + H2O = hydroxymethylbilane + 4 NH4(+) [RHEA:13185]
Step 3 of 4: uroporphyrinogen-III synthase (EC 4.2.1.75). Genes: FuraDRAFT_2607 (B9Z5H2)
  hydroxymethylbilane = uroporphyrinogen III + H2O [RHEA:18965]
Step 4 of 4: uroporphyrinogen decarboxylase (EC 4.1.1.37). Genes: hemE (FuraDRAFT_2824, B9Z6C7)
  uroporphyrinogen III + 4 H(+) = coproporphyrinogen III + 4 CO2 [RHEA:19865]

Sub-pathway: protoporphyrinogen-IX from coproporphyrinogen-III (AdoMet route)
Step 1 of 1: coproporphyrinogen dehydrogenase (EC 1.3.98.3). Genes: FuraDRAFT_1346 (B9Z1W1)
  coproporphyrinogen III + 2 S-adenosyl-L-methionine = protoporphyrinogen IX + 2 5'-deoxyadenosine + 2 L-methionine + 2 CO2 [RHEA:15425]

Sub-pathway: protoporphyrinogen-IX from coproporphyrinogen-III (O2 route)
Step 1 of 1: coproporphyrinogen oxidase (EC 1.3.3.3). Genes: hemF (FuraDRAFT_0171, B9YYI6)
  coproporphyrinogen III + O2 + 2 H(+) = protoporphyrinogen IX + 2 CO2 + 2 H2O [RHEA:18257]

Sub-pathway: protoporphyrin-IX from protoporphyrinogen-IX
Step 1 of 1. Genes: FuraDRAFT_3372 (B9Z7N6)
  protoporphyrinogen IX + 3 A = protoporphyrin IX + 3 AH2 [RHEA:62000]
